MapMan bin: Lipid metabolism > glycerolipid metabolism > glycerolipid degradation > triacylglycerol lipase activities > diacyl-/triacylglycerol lipase activities > lipase (LIP)
Species: Solanum lycopersicum
Database: MapMan bin assignment (MapMan store resource 539)
Identifier: 5.2.10.1.2.2
Parent bin: Lipid metabolism > glycerolipid metabolism > glycerolipid degradation > triacylglycerol lipase activities > diacyl-/triacylglycerol lipase activities

Genes assigned to this bin (5):
LOC101249884, LOC101263181, LOC101245063, LOC101255057, LOC101250773
